Complex: Predicted complex DEPP1-PPP2R5A
Organism: Homo sapiens
Complex Portal accession: CPX-22615

Components:
1. PPP2R5A (Serine/threonine-protein phosphatase 2A 56 kDa regulatory subunit alpha isoform, UniProt Q15172)
2. DEPP1 (Protein DEPP1, UniProt Q9NTK1)

hu.MAP: huMAP3_08885.1
Evidence: machine learning method evidence used in automatic assertion (ECO:0008004)